Pathway: Phenylalanine, tyrosine and tryptophan biosynthesis - Novosphingobium resinovorum
KEGG pathway nre00400
Organism: Novosphingobium resinovorum (Prokaryotes > Bacteria > Alphaproteobacteria > Novosphingobium)
Projected from a reference pathway through KEGG orthologs, so not all of it need apply to this organism.
Class: Metabolism > Amino acid metabolism

Shikimate pathway, phosphoenolpyruvate + erythrose-4P => chorismate (module M00022, complete in this genome):
(1) Phosphoenolpyruvate + D-Erythrose 4-phosphate => 2-Dehydro-3-deoxy-D-arabino-heptonate 7-phosphate. Phosphoenolpyruvate + D-Erythrose 4-phosphate + H2O <=> 2-Dehydro-3-deoxy-D-arabino-heptonate 7-phosphate + Orthophosphate (R01826, EC 2.5.1.54). Catalysed by 3-deoxy-7-phosphoheptulonate synthase: BES08_08175.
(2) 2-Dehydro-3-deoxy-D-arabino-heptonate 7-phosphate => 3-Dehydroquinate. 2-Dehydro-3-deoxy-D-arabino-heptonate 7-phosphate <=> 3-Dehydroquinate + Orthophosphate (R03083, EC 4.2.3.4). Catalysed by 3-dehydroquinate synthase: BES08_02200.
(3) 3-Dehydroquinate <=> 3-Dehydroshikimate. 3-Dehydroquinate <=> 3-Dehydroshikimate + H2O (R03084, EC 4.2.1.10). Catalysed by 3-dehydroquinate dehydratase I: BES08_23160; 3-dehydroquinate dehydratase II: BES08_05600.
(4) 3-Dehydroshikimate <=> Shikimate. Shikimate + NADP+ <=> 3-Dehydroshikimate + NADPH + H+ (R02413, EC 1.1.1.25). Catalysed by shikimate dehydrogenase: BES08_13620.
(5) Shikimate => Shikimate 3-phosphate. ATP + Shikimate <=> ADP + Shikimate 3-phosphate (R02412, EC 2.7.1.71). Catalysed by shikimate kinase: BES08_02205.
(6) Shikimate 3-phosphate <=> 5-O-(1-Carboxyvinyl)-3-phosphoshikimate. Phosphoenolpyruvate + Shikimate 3-phosphate <=> Orthophosphate + 5-O-(1-Carboxyvinyl)-3-phosphoshikimate (R03460, EC 2.5.1.19). Catalysed by 3-phosphoshikimate 1-carboxyvinyltransferase: BES08_01110.
(7) 5-O-(1-Carboxyvinyl)-3-phosphoshikimate => Chorismate. 5-O-(1-Carboxyvinyl)-3-phosphoshikimate <=> Chorismate + Orthophosphate (R01714, EC 4.2.3.5). Catalysed by chorismate synthase: BES08_16835.

Tryptophan biosynthesis, chorismate => tryptophan (module M00023, complete in this genome):
(1) Chorismate => Anthranilate. Chorismate + Ammonia <=> Anthranilate + Pyruvate + H2O (R00985, EC 4.1.3.27). Catalysed by anthranilate synthase component I: BES08_03255; anthranilate synthase component II: BES08_03240. Alternatively: Chorismate + L-Glutamine <=> Anthranilate + Pyruvate + L-Glutamate (R00986, EC 4.1.3.27). Catalysed by anthranilate synthase component I: BES08_03255; anthranilate synthase component II: BES08_03240.
(2) Anthranilate <=> N-(5-Phospho-D-ribosyl)anthranilate. N-(5-Phospho-D-ribosyl)anthranilate + Diphosphate <=> Anthranilate + 5-Phospho-alpha-D-ribose 1-diphosphate (R01073, EC 2.4.2.18). Catalysed by anthranilate phosphoribosyltransferase: BES08_03235.
(3) N-(5-Phospho-D-ribosyl)anthranilate <=> 1-(2-Carboxyphenylamino)-1-deoxy-D-ribulose 5-phosphate (R03509, EC 5.3.1.24). Catalysed by phosphoribosylanthranilate isomerase: BES08_07550.
(4) 1-(2-Carboxyphenylamino)-1-deoxy-D-ribulose 5-phosphate <=> Indoleglycerol phosphate. 1-(2-Carboxyphenylamino)-1-deoxy-D-ribulose 5-phosphate <=> Indoleglycerol phosphate + CO2 + H2O (R03508, EC 4.1.1.48). Catalysed by indole-3-glycerol phosphate synthase: BES08_03230.
(5) Indoleglycerol phosphate <=> L-Tryptophan. L-Serine + Indoleglycerol phosphate <=> L-Tryptophan + D-Glyceraldehyde 3-phosphate + H2O (R02722, EC 4.2.1.20). Catalysed by tryptophan synthase alpha chain: BES08_07570; tryptophan synthase beta chain: BES08_07560.

Phenylalanine biosynthesis, chorismate => phenylpyruvate => phenylalanine (module M00024, complete in this genome):
(1) Chorismate <=> Prephenate (R01715, EC 5.4.99.5). Catalysed by chorismate mutase: BES08_01670.
(2) Prephenate => Phenylpyruvate. Prephenate <=> Phenylpyruvate + H2O + CO2 (R01373, EC 4.2.1.51). Catalysed by prephenate dehydratase: BES08_14660.
(3) Phenylpyruvate <=> L-Phenylalanine. L-Phenylalanine + 2-Oxoglutarate <=> Phenylpyruvate + L-Glutamate (R00694, EC 2.6.1.1, 2.6.1.57, 2.6.1.9). Catalysed by aspartate aminotransferase: BES08_11485; histidinol-phosphate aminotransferase: BES08_11655, BES08_16275; aromatic-amino-acid transaminase: BES08_20850.

Tyrosine biosynthesis, chorismate => arogenate => tyrosine (module M00040, complete in this genome):
(1) Chorismate <=> Prephenate. Reaction R01715 (BES08_01670), as in step 1 of module M00024.
(2) Prephenate => L-Arogenate. Oxaloacetate + L-Arogenate <=> L-Aspartate + Prephenate (R01731, EC 2.6.1.57). Catalysed by aromatic-amino-acid transaminase: BES08_20850.
(3) L-Arogenate => L-Tyrosine. L-Arogenate + NAD+ <=> L-Tyrosine + CO2 + NADH + H+ (R00732, EC 1.3.1.43). Catalysed by cyclohexadieny/prephenate dehydrogenase: BES08_16270.

Tyrosine biosynthesis, chorismate => HPP => tyrosine (module M00025, partly present):
(1) Chorismate <=> Prephenate. Reaction R01715 (BES08_01670), as in step 1 of module M00024.
(2) Prephenate <=> 3-(4-Hydroxyphenyl)pyruvate. Prephenate + NAD+ <=> 3-(4-Hydroxyphenyl)pyruvate + CO2 + NADH + H+ (R01728, EC 1.3.1.12). Catalysed by cyclohexadieny/prephenate dehydrogenase: BES08_16270.
(3) 3-(4-Hydroxyphenyl)pyruvate <=> L-Tyrosine. L-Tyrosine + 2-Oxoglutarate <=> 3-(4-Hydroxyphenyl)pyruvate + L-Glutamate (R00734, EC 2.6.1.1, 2.6.1.57, 2.6.1.9). Catalysed by aspartate aminotransferase: BES08_11485; histidinol-phosphate aminotransferase: BES08_11655, BES08_16275; aromatic-amino-acid transaminase: BES08_20850.

Further reactions:
- L-Arogenate => L-Phenylalanine. L-Arogenate <=> L-Phenylalanine + H2O + CO2 (R00691, EC 4.2.1.51). Catalysed by prephenate dehydratase: BES08_14660.
- 3-Dehydroshikimate => 3,4-Dihydroxybenzoate. 3-Dehydroshikimate <=> 3,4-Dihydroxybenzoate + H2O (R01627, EC 4.2.1.118). Catalysed by 3-dehydroshikimate dehydratase: BES08_23145.
- Shikimate <=> 3-Dehydroshikimate. Shikimate + PQQ <=> 3-Dehydroshikimate + PQQH2 (R02415, EC 1.1.5.8). Catalysed by quinate dehydrogenase (quinone): BES08_19205.
- Indoleglycerol phosphate <=> Indole. Indoleglycerol phosphate <=> Indole + D-Glyceraldehyde 3-phosphate (R02340, EC 4.2.1.20). Catalysed by tryptophan synthase alpha chain: BES08_07570; tryptophan synthase beta chain: BES08_07560.
- Indole => L-Tryptophan. L-Serine + Indole <=> L-Tryptophan + H2O (R00674, EC 4.2.1.20). Catalysed by tryptophan synthase alpha chain: BES08_07570; tryptophan synthase beta chain: BES08_07560.
- L-Phenylalanine => L-Tyrosine. Tetrahydrobiopterin + L-Phenylalanine + Oxygen <=> Dihydrobiopterin + L-Tyrosine + H2O (R01795, EC 1.14.16.1). Catalysed by phenylalanine-4-hydroxylase: BES08_10050.
- Quinate <=> 3-Dehydroquinate. Quinate + PQQ <=> PQQH2 + 3-Dehydroquinate (R01873, EC 1.1.5.8). Catalysed by quinate dehydrogenase (quinone): BES08_19205.

Modules complete in this genome:
- Shikimate pathway, phosphoenolpyruvate + erythrose-4P => chorismate (M00022)
- Tryptophan biosynthesis, chorismate => tryptophan (M00023)
- Phenylalanine biosynthesis, chorismate => phenylpyruvate => phenylalanine (M00024)
- Tyrosine biosynthesis, chorismate => arogenate => tyrosine (M00040)
